Riboflavin biosynthesis in Photobacterium lipolyticum

Class: Cofactor biosynthesis. Proteins placed by automatic annotation (unreviewed entries).

Sub-pathway: 2-hydroxy-3-oxobutyl phosphate from D-ribulose 5-phosphate
Step 1 of 1: 3,4-dihydroxy-2-butanone-4-phosphate synthase (EC 4.1.99.12). Genes: ribB (C9I89_19180, A0A2T3MTI6), ribB (C9I89_08940, A0A2T3MZR2)
  D-ribulose 5-phosphate = (2S)-2-hydroxy-3-oxobutyl phosphate + formate + H(+) [RHEA:18457]

Sub-pathway: 5-amino-6-(D-ribitylamino)uracil from GTP
Step 1 of 4: GTP cyclohydrolase II (EC 3.5.4.25). Genes: ribA (C9I89_16655, A0A2T3MUW1)
  GTP + 4 H2O = 2,5-diamino-6-hydroxy-4-(5-phosphoribosylamino)-pyrimidine + formate + 2 phosphate + 3 H(+) [RHEA:23704]
Step 2 of 4: diaminohydroxyphosphoribosylaminopyrimidine deaminase (EC 3.5.4.26); 5-amino-6-(5-phosphoribosylamino)uracil reductase (EC 1.1.1.193). Genes: C9I89_19190 (A0A2T3MTG4)
  2,5-diamino-6-hydroxy-4-(5-phosphoribosylamino)-pyrimidine + H2O + H(+) = 5-amino-6-(5-phospho-D-ribosylamino)uracil + NH4(+) [RHEA:21868]
  5-amino-6-(5-phospho-D-ribitylamino)uracil + NADP(+) = 5-amino-6-(5-phospho-D-ribosylamino)uracil + NADPH + H(+) [RHEA:17845]

Sub-pathway: riboflavin from 2-hydroxy-3-oxobutyl phosphate and 5-amino-6-(D-ribitylamino)uracil
Step 1 of 2: 6,7-dimethyl-8-ribityllumazine synthase (EC 2.5.1.78). Genes: ribH (C9I89_19175, A0A2T3MT91)
  (2S)-2-hydroxy-3-oxobutyl phosphate + 5-amino-6-(D-ribitylamino)uracil = 6,7-dimethyl-8-(1-D-ribityl)lumazine + phosphate + 2 H2O + H(+) [RHEA:26152]
